EMBL GEMs Paraglaciecola polaris LMG 21857: Pentose phosphate pathway
Organism: Paraglaciecola polaris LMG 21857
13 reactions and 12 genes.
The model file names no subsystems; reactions are grouped by the subsystem or pathway that their identifiers have in BiGG, VMH, KEGG or MetaCyc, so a group may be only a fragment of its pathway.

1. Glucose 6-phosphate dehydrogenase, EC 1.1.1.49
   D-Glucose 6-phosphate + NADP+ ⇌ 6-phospho-D-glucono-1,5-lactone + H+ + NADPH  (cytosol)
   Genes: WP_007104346.1

2. 6-phosphogluconolactonase, EC 3.1.1.31
   6-phospho-D-glucono-1,5-lactone + H2O → 6-Phospho-D-gluconate + H+  (cytosol)
   Genes: WP_007104345.1

3. 6-phosphogluconate dehydratase, EC 4.2.1.12
   6-Phospho-D-gluconate → 2-Dehydro-3-deoxy-D-gluconate 6-phosphate + H2O  (cytosol)
   Genes: WP_007104344.1

4. 2-dehydro-3-deoxy-phosphogluconate aldolase, EC 4.1.2.55
   2-Dehydro-3-deoxy-D-gluconate 6-phosphate → Glyceraldehyde 3-phosphate + Pyruvate  (cytosol)
   Genes: WP_007104342.1 or WP_007106395.1

5. Transaldolase, EC 2.2.1.2
   Glyceraldehyde 3-phosphate + Sedoheptulose 7-phosphate ⇌ D-Erythrose 4-phosphate + D-Fructose 6-phosphate  (cytosol)
   Genes: WP_007106199.1

6. Sedoheptulose 1,7-bisphosphate D-glyceraldehyde-3-phosphate-lyase, EC 4.1.2.13
   Sedoheptulose 1,7-bisphosphate ⇌ Dihydroxyacetone phosphate + D-Erythrose 4-phosphate  (cytosol)
   Genes: WP_007106816.1

7. Transketolase, EC 2.2.1.1
   D-Erythrose 4-phosphate + D-Xylulose 5-phosphate ⇌ D-Fructose 6-phosphate + Glyceraldehyde 3-phosphate  (cytosol)
   Genes: WP_007106819.1

8. Transketolase, EC 2.2.1.1
   Alpha-D-Ribose 5-phosphate + D-Xylulose 5-phosphate ⇌ Glyceraldehyde 3-phosphate + Sedoheptulose 7-phosphate  (cytosol)
   Genes: WP_007106819.1

9. Phosphofructokinase (s7p), EC 2.7.1.11
   ATP + Sedoheptulose 7-phosphate → ADP + H+ + Sedoheptulose 1,7-bisphosphate  (cytosol)

10. Phosphogluconate dehydrogenase, EC 1.1.1.44
   6-Phospho-D-gluconate + NADP+ → CO2 + NADPH + D-Ribulose 5-phosphate  (cytosol)
   Genes: WP_007104647.1

11. Ribulose 5-phosphate 3-epimerase, EC 5.1.3.1
   D-Ribulose 5-phosphate ⇌ D-Xylulose 5-phosphate  (cytosol)
   Genes: WP_007105780.1

12. Ribose-5-phosphate isomerase, EC 5.3.1.6
   Alpha-D-Ribose 5-phosphate ⇌ D-Ribulose 5-phosphate  (cytosol)
   Genes: WP_007104021.1

13. Glucose 6 phosphate isomerase, EC 5.3.1.9
   D-Glucose 6-phosphate ⇌ Beta D glucose 6 phosphate  (cytosol)
   Genes: WP_007106198.1